AGORA2 Methanomassiliicoccus luminyensis B10: Pyruvate metabolism
Organism: Methanomassiliicoccus luminyensis B10
8 reactions and 14 genes.
Reactions are grouped by the subsystem they have in other AGORA2 strains.

1. aldehyde dehydrogenase (aminoacetaldehyde, nad[c]), EC 1.2.1.3
   Aminoacetaldehyde + H2O + NAD+ <=> Glycine + 2 H+ + NADH  (cytoplasm)
   Genes: g.223963.CDS.2314
   MetaNetX MNXR27865

2. 2-Oxogluterate synthase, EC 1.2.4.2, 1.8.1.4, 2.3.1.61
   CO2 + NADH + Succinyl-CoA => 2-Oxoglutarate + CoA + NAD+  (cytoplasm)
   Genes: g.223963.CDS.1182
   MetaNetX MNXR595

3. Hydroxyacylglutathione Hydrolase, EC 3.1.2.6
   H2O + (R)-S-lactoylglutathionate(1-) => Reduced glutathione + H+ + D-lactate  (cytoplasm)
   Genes: g.223963.CDS.1739
   Rhea 25248; KEGG R01736; MetaNetX MNXR100353

4. Malic Enzyme (NADP), EC 1.1.1.40
   L-malate + NADP+ => CO2 + NADPH + Pyruvate  (cytoplasm)
   Genes: g.223963.CDS.2373
   Rhea 18256; KEGG R00216; MetaNetX MNXR101443

5. Pyruvate-flavodoxin oxidoreductase (EC 1.2.7.-), EC 1.2.7.1
   Acetyl-CoA + CO2 + Reduced ferredoxin <=> CoA + Oxidized ferredoxin + H+ + Pyruvate  (cytoplasm)
   Genes: g.223963.CDS.2525 or g.223963.CDS.1368 or g.223963.CDS.2502 or g.223963.CDS.1696 or g.223963.CDS.2584 or g.223963.CDS.1685 or g.223963.CDS.1280
   MetaNetX MNXR84837

6. phosphoenolpyruvate carboxylase, EC 4.1.1.31
   CO2 + H2O + Phosphoenolpyruvate => H+ + Oxaloacetate + phosphate  (cytoplasm)
   Genes: g.223963.CDS.967

7. acylphosphatase (2), EC 3.6.1.7
   Acetyl phosphate + H2O => Acetate + H+ + phosphate  (cytoplasm)
   Genes: g.223963.CDS.2173
   MetaNetX MNXR461

8. Pyrophosphate:acetate phosphotransferase
   Acetate + Diphosphate => Acetyl phosphate + phosphate  (cytoplasm)
   Genes: g.223963.CDS.1728
   MetaNetX MNXR8294

Genes: g.223963.CDS.2314, g.223963.CDS.2173, g.223963.CDS.1182, g.223963.CDS.1739, g.223963.CDS.2373, g.223963.CDS.2525, g.223963.CDS.1368, g.223963.CDS.2502, g.223963.CDS.1696, g.223963.CDS.2584, g.223963.CDS.1685, g.223963.CDS.1280, g.223963.CDS.967, g.223963.CDS.1728